Fatty acid beta-oxidation in Janthinobacterium agaricidamnosum

Class: Lipid metabolism. Proteins placed by automatic annotation (unreviewed entries).

Member: long-chain-acyl-CoA dehydrogenase (EC 1.3.8.8); medium-chain acyl-CoA dehydrogenase (EC 1.3.8.7). Genes: D9M09_01210 (A0A3G2E2S0)
  a long-chain 2,3-saturated fatty acyl-CoA + oxidized [electron-transfer flavoprotein] + H(+) = a long-chain (2E)-enoyl-CoA + reduced [electron-transfer flavoprotein] [RHEA:17721]
  a medium-chain 2,3-saturated fatty acyl-CoA + oxidized [electron-transfer flavoprotein] + H(+) = a medium-chain (2E)-enoyl-CoA + reduced [electron-transfer flavoprotein] [RHEA:14477]
Member: 3-hydroxyacyl-CoA dehydrogenase (EC 1.1.1.35). Genes: D9M09_00665 (A0A3G2E3C0), D9M09_13425 (A0A3G2E8K9)
  a (3S)-3-hydroxyacyl-CoA + NAD(+) = a 3-oxoacyl-CoA + NADH + H(+) [RHEA:22432]
